Organism: Xenopus tropicalis

Ligands in cell-cell communication lists:
1. tgfb1: listed by ConnectomeDB2025; inferred from the human pair; PMID 15247411

Receptor: vasn
Protein name: Vasorin